One subsystem of Gut microbiome atlas model msp_0472, a genome-scale metabolic model of unclassified Clostridiales Family XIII. Incertae Sedis (metagenomic species pangenome msp_0472): 11 reactions.
The model file names no subsystems; reactions are grouped by the subsystem or pathway that their identifiers have in BiGG, VMH, KEGG or MetaCyc, so a group may be only a fragment of its pathway.

1. Acetyl-CoA:acetyl-CoA C-acetyltransferase, EC 2.3.1.16, 2.3.1.9
   CoA + Acetoacetyl-CoA -> 2 Acetyl-CoA  (cytosol)

2. Palmitoyl-CoA:oxygen 2-oxidoreductase, EC 1.3.3.6, 1.3.99.3, 1.3.99.13, 1.3.99.-
   FADH2 + (2E)-Hexadecenoyl-CoA -> FAD + Palmitoyl-CoA  (cytosol)

3. (S)-3-Hydroxybutanoyl-CoA hydro-lyase, EC 4.2.1.17
   (S)-3-Hydroxybutyryl-CoA <-> H2O + Crotonyl-CoA  (cytosol)

4. Butanoyl-CoA:oxygen 2-oxidoreductase, EC 1.3.3.6, 1.3.99.2, 1.3.99.3, 1.3.99.-
   Crotonyl-CoA + FADH2 -> FAD + Butyryl-CoA  (cytosol)

5. Octanoyl-CoA:oxygen 2-oxidoreductase, EC 1.3.3.6, 1.3.99.3, 1.3.99.13, 1.3.99.-
   FADH2 + (2E)-Octenoyl-CoA -> FAD + Octanoyl-CoA  (cytosol)

6. Lauroyl-CoA:(acceptor) 2,3-oxidoreductase, EC 1.3.3.6, 1.3.99.3, 1.3.99.13, 1.3.99.-
   FADH2 + (2E)-Dodecenoyl-CoA -> FAD + Lauroyl-CoA  (cytosol)

7. Tetradecanoyl-CoA:(acceptor) 2,3-oxidoreductase, EC 1.3.3.6, 1.3.99.3, 1.3.99.13, 1.3.99.-
   FADH2 + (2E)-Tetradecenoyl-CoA -> FAD + Myristoyl-CoA  (cytosol)

8. Hexanoyl-CoA:(acceptor) 2,3-oxidoreductase, EC 1.3.3.6, 1.3.99.2, 1.3.99.3, 1.3.99.13, 1.3.99.-
   FADH2 + (2E)-Hexenoyl-CoA -> FAD + Hexanoyl-CoA  (cytosol)

9. Decanoyl-CoA:(acceptor) 2,3-oxidoreductase, EC 1.3.3.6, 1.3.99.3, 1.3.99.13, 1.3.99.-
   FADH2 + (2E)-Decenoyl-CoA -> FAD + Decanoyl-CoA  (cytosol)

10. primary_alcohol:NAD+ oxidoreductase, EC 1.1.1.1, 1.1.1.71
   NADH + H+ + RCHO -> NAD + 1-Alcohol  (cytosol)

11. Rubredoxin:NAD+ oxidoreductase, EC 1.18.1.1, 1.18.1.4
   NAD + Reduced rubredoxin <-> NADH + H+ + Oxidized rubredoxin  (cytosol)

Subsystem: Fatty Acid Degradation